Organism: Triticum turgidum
Source: MapMan bin assignment (PLAZA 5.0)

Genes assigned to this bin (2):
- TRITD4Av1G135330
- TRITD4Bv1G064510

MapMan bin: Lipid metabolism > galactolipid and sulfolipid biosynthesis > galactolipid galactosyltransferase (SFR2)
Identifier: 5.3.4
Parent bin: Lipid metabolism > galactolipid and sulfolipid biosynthesis
